# Ribosome - Mycoplasma nasistruthionis
KEGG pathway mnh03010
Organism: Mycoplasma nasistruthionis (Prokaryotes > Bacteria > Mycoplasmatota > Mycoplasma)
Projected from a reference pathway through KEGG orthologs, so not all of it need apply to this organism.
Class: Genetic Information Processing > Translation

Genes:
- FG904_00975: RNA-binding protein [K02945]
- rpsB (FG904_01515): 30S ribosomal protein S2 [K02967]
- rpsC (FG904_02315): 30S ribosomal protein S3 [K02982]
- rpsD (FG904_00710): 30S ribosomal protein S4 [K02986]
- FG904_02260: 30S ribosomal protein S5 [K02988]
- rpsF (FG904_01060): 30S ribosomal protein S6 [K02990]
- rpsG (FG904_03135): 30S ribosomal protein S7 [K02992]
- rpsH (FG904_02275): 30S ribosomal protein S8 [K02994]
- rpsI (FG904_02135): 30S ribosomal protein S9 [K02996]
- rpsJ (FG904_02350): 30S ribosomal protein S10 [K02946]
- rpsK (FG904_02395): 30S ribosomal protein S11 [K02948]
- FG904_03130: 30S ribosomal protein S12 [K02950]
- rpsM (FG904_02400): 30S ribosomal protein S13 [K02952]
- FG904_02280: type Z 30S ribosomal protein S14 [K02954]
- rpsO (FG904_01885): 30S ribosomal protein S15 [K02956]
- rpsP (FG904_03050): 30S ribosomal protein S16 [K02959]
- rpsQ (FG904_02300): 30S ribosomal protein S17 [K02961]
- rpsR (FG904_01070): 30S ribosomal protein S18 [K02963]
- rpsS (FG904_02325): 30S ribosomal protein S19 [K02965]
- FG904_02045: 30S ribosomal protein S20 [K02968]
- FG904_00160: 50S ribosomal protein L1 [K02863]
- rplB (FG904_02330): 50S ribosomal protein L2 [K02886]
- FG904_02345: 50S ribosomal protein L3 [K02906]
- rplD (FG904_02340): 50S ribosomal protein L4 [K02926]
- rplE (FG904_02285): 50S ribosomal protein L5 [K02931]
- FG904_02270: 50S ribosomal protein L6 [K02933]
- FG904_00770: 50S ribosomal protein L7/L12 [K02935]
- FG904_02020: 50S ribosomal protein L9 [K02939]
- FG904_00775: 50S ribosomal protein L10 [K02864]
- rplK (FG904_00155): 50S ribosomal protein L11 [K02867]
- rplM (FG904_02140): 50S ribosomal protein L13 [K02871]
- rplN (FG904_02295): 50S ribosomal protein L14 [K02874]
- FG904_02255: 50S ribosomal protein L15 [K02876]
- rplP (FG904_02310): 50S ribosomal protein L16 [K02878]
- FG904_02385: 50S ribosomal protein L17 [K02879]
- FG904_02265: 50S ribosomal protein L18 [K02881]
- FG904_03040: 50S ribosomal protein L19 [K02884]
- rplT (FG904_02070): 50S ribosomal protein L20 [K02887]
- rplU (FG904_03225): 50S ribosomal protein L21 [K02888]
- FG904_02320: 50S ribosomal protein L22 [K02890]
- FG904_02335: 50S ribosomal protein L23 [K02892]
- FG904_02290: 50S ribosomal protein L24 [K02895]
- FG904_03230: 50S ribosomal protein L27 [K02899]
- FG904_02895: 50S ribosomal protein L28 [K02902]
- FG904_02305: 50S ribosomal protein L29 [K02904]
- rpmE (FG904_00705): 50S ribosomal protein L31 [K02909]
- FG904_00625: 50S ribosomal protein L32 [K02911]
- rpmG (FG904_00475): 50S ribosomal protein L33 [K02913]
- rpmG (FG904_01640): 50S ribosomal protein L33 [K02913]
- FG904_02595: 50S ribosomal protein L34 [K02914]
- rpmI (FG904_02065): 50S ribosomal protein L35 [K02916]
- rpmJ (FG904_02405): 50S ribosomal protein L36 [K02919]
